MapMan bin: Protein biosynthesis > ribosome biogenesis > small ribosomal subunit (SSU) > SSU processome > pre-40S ribosomal subunit nuclear assembly > assembly factor (RRP5)
Species: Fragaria vesca
Database: MapMan bin assignment (PLAZA 5.0)
Identifier: 17.1.3.2.1.9
Parent bin: Protein biosynthesis > ribosome biogenesis > small ribosomal subunit (SSU) > SSU processome > pre-40S ribosomal subunit nuclear assembly

Genes assigned to this bin (1):
- FvH4_6g21470
